# LOC_Os09g29930 targets

Organism: Oryza sativa Japonica Group
Source: PlantRegMap

Genes with the motif in their promoter (1198):
BIP1 BZIP39 ChrUn.fgenesh.gene.39 ChrUn.fgenesh.gene.81 FEN1A LOC_Os01g01500 LOC_Os01g01510 LOC_Os01g02470 LOC_Os01g04660 LOC_Os01g05260 LOC_Os01g05680 LOC_Os01g06510 LOC_Os01g07490 LOC_Os01g07680 LOC_Os01g08150 LOC_Os01g08814 LOC_Os01g09180 LOC_Os01g09320 LOC_Os01g09440 LOC_Os01g09460 LOC_Os01g09480 LOC_Os01g10610 LOC_Os01g11120 LOC_Os01g11360 LOC_Os01g11710
LOC_Os01g12390 LOC_Os01g12910 LOC_Os01g12990 LOC_Os01g13450 LOC_Os01g14240 LOC_Os01g15280 LOC_Os01g15510 LOC_Os01g16270 LOC_Os01g16740 LOC_Os01g16870 LOC_Os01g18120 LOC_Os01g18500 LOC_Os01g18790 LOC_Os01g19960 LOC_Os01g21340 LOC_Os01g21940 LOC_Os01g22850 LOC_Os01g23080 LOC_Os01g24100 LOC_Os01g24720 LOC_Os01g25260 LOC_Os01g25290 LOC_Os01g26039 LOC_Os01g27360 LOC_Os01g27530
LOC_Os01g27730 LOC_Os01g27820 LOC_Os01g28280 LOC_Os01g28310 LOC_Os01g28600 LOC_Os01g28980 LOC_Os01g29550 LOC_Os01g31360 LOC_Os01g32100 LOC_Os01g32660 LOC_Os01g32720 LOC_Os01g32950 LOC_Os01g33900 LOC_Os01g34780 LOC_Os01g35620 LOC_Os01g36840 LOC_Os01g37520 LOC_Os01g37570 LOC_Os01g37630 LOC_Os01g37970 LOC_Os01g39380 LOC_Os01g39660 LOC_Os01g39690 LOC_Os01g40094 LOC_Os01g40390
LOC_Os01g41480 LOC_Os01g41600 LOC_Os01g42024 LOC_Os01g42800 LOC_Os01g42890 LOC_Os01g43080 LOC_Os01g43090 LOC_Os01g43560 LOC_Os01g43670 LOC_Os01g44170 LOC_Os01g45350 LOC_Os01g45670 LOC_Os01g47270 LOC_Os01g47490 LOC_Os01g48470 LOC_Os01g49240 LOC_Os01g49250 LOC_Os01g50000 LOC_Os01g50410 LOC_Os01g50910 LOC_Os01g51880 LOC_Os01g52214 LOC_Os01g52840 LOC_Os01g53480 LOC_Os01g53700
LOC_Os01g53930 LOC_Os01g54150 LOC_Os01g54470 LOC_Os01g54714 LOC_Os01g54850 LOC_Os01g55010 LOC_Os01g55020 LOC_Os01g55120 LOC_Os01g56150 LOC_Os01g56160 LOC_Os01g56700 LOC_Os01g56990 LOC_Os01g58230 LOC_Os01g58560 LOC_Os01g59310 LOC_Os01g59600 LOC_Os01g60040 LOC_Os01g60130 LOC_Os01g60180 LOC_Os01g60190 LOC_Os01g60440 LOC_Os01g60990 LOC_Os01g62360 LOC_Os01g62584 LOC_Os01g62650
LOC_Os01g62860 LOC_Os01g63270 LOC_Os01g65110 LOC_Os01g65820 LOC_Os01g65986 LOC_Os01g66080 LOC_Os01g66330 LOC_Os01g66760 LOC_Os01g66780 LOC_Os01g67180 LOC_Os01g67940 LOC_Os01g69030 LOC_Os01g69950 LOC_Os01g70020 LOC_Os01g70790 LOC_Os01g71230 LOC_Os01g71420 LOC_Os01g71490 LOC_Os01g71558 LOC_Os01g72205 LOC_Os01g72210 LOC_Os01g72590 LOC_Os01g72660 LOC_Os01g73120 LOC_Os01g73380
LOC_Os01g73770 LOC_Os01g74100 LOC_Os01g74640 LOC_Os02g01440 LOC_Os02g02780 LOC_Os02g02870 LOC_Os02g02890 LOC_Os02g03890 LOC_Os02g05600 LOC_Os02g06340 LOC_Os02g06420 LOC_Os02g06830 LOC_Os02g07250 LOC_Os02g07390 LOC_Os02g07990 LOC_Os02g08050 LOC_Os02g09340 LOC_Os02g10110 LOC_Os02g10440 LOC_Os02g10470 LOC_Os02g10670 LOC_Os02g10750 LOC_Os02g10920 LOC_Os02g10930 LOC_Os02g10970
LOC_Os02g12410 LOC_Os02g12750 LOC_Os02g14230 LOC_Os02g14580 LOC_Os02g15050 LOC_Os02g15250 LOC_Os02g17340 LOC_Os02g20150 LOC_Os02g20160 LOC_Os02g24760 LOC_Os02g26120 LOC_Os02g26700 LOC_Os02g27950 LOC_Os02g28140 LOC_Os02g29240 LOC_Os02g30219 LOC_Os02g30610 LOC_Os02g30730 LOC_Os02g31150 LOC_Os02g32380 LOC_Os02g32430 LOC_Os02g32440 LOC_Os02g33250 LOC_Os02g33270 LOC_Os02g33460
LOC_Os02g33660 LOC_Os02g33790 LOC_Os02g34070 LOC_Os02g34140 LOC_Os02g34810 LOC_Os02g34910 LOC_Os02g35010 LOC_Os02g35080 LOC_Os02g35560 LOC_Os02g36749 LOC_Os02g37109 LOC_Os02g37160 LOC_Os02g37450 LOC_Os02g37470 LOC_Os02g38050 LOC_Os02g38440 LOC_Os02g38530 LOC_Os02g39020 LOC_Os02g39710 LOC_Os02g40220 LOC_Os02g40350 LOC_Os02g42660 LOC_Os02g43440 LOC_Os02g43480 LOC_Os02g43490
LOC_Os02g44830 LOC_Os02g44890 LOC_Os02g45200 LOC_Os02g45640 LOC_Os02g47150 LOC_Os02g47290 LOC_Os02g47580 LOC_Os02g47900 LOC_Os02g49770 LOC_Os02g50030 LOC_Os02g50040 LOC_Os02g50150 LOC_Os02g50310 LOC_Os02g50380 LOC_Os02g50840 LOC_Os02g51260 LOC_Os02g51780 LOC_Os02g52820 LOC_Os02g52900 LOC_Os02g53440 LOC_Os02g53450 LOC_Os02g53770 LOC_Os02g54110 LOC_Os02g54680 LOC_Os02g55050
LOC_Os02g55410 LOC_Os02g55630 LOC_Os02g55830 LOC_Os02g57000 LOC_Os02g57240 LOC_Os02g57380 LOC_Os02g57830 LOC_Os02g57840 LOC_Os03g03020 LOC_Os03g03630 LOC_Os03g04000 LOC_Os03g04710 LOC_Os03g05280 LOC_Os03g05860 LOC_Os03g05890 LOC_Os03g06000 LOC_Os03g06210 LOC_Os03g06250 LOC_Os03g06420 LOC_Os03g06530 LOC_Os03g06630 LOC_Os03g07000 LOC_Os03g07150 LOC_Os03g07940 LOC_Os03g08320
LOC_Os03g08400 LOC_Os03g08950 LOC_Os03g09030 LOC_Os03g10670 LOC_Os03g10755 LOC_Os03g11230 LOC_Os03g11500 LOC_Os03g12170 LOC_Os03g12670 LOC_Os03g12780 LOC_Os03g13880 LOC_Os03g14720 LOC_Os03g14920 LOC_Os03g15180 LOC_Os03g15210 LOC_Os03g15350 LOC_Os03g15690 LOC_Os03g16170 LOC_Os03g16430 LOC_Os03g18070 LOC_Os03g18130 LOC_Os03g19830 LOC_Os03g19860 LOC_Os03g20140 LOC_Os03g20680
LOC_Os03g20880 LOC_Os03g21220 LOC_Os03g22270 LOC_Os03g22570 LOC_Os03g22890 LOC_Os03g23020 LOC_Os03g23160 LOC_Os03g24410 LOC_Os03g24750 LOC_Os03g25940 LOC_Os03g25945 LOC_Os03g26044 LOC_Os03g26350 LOC_Os03g26490 LOC_Os03g26540 LOC_Os03g26970 LOC_Os03g27590 LOC_Os03g27630 LOC_Os03g28910 LOC_Os03g29045 LOC_Os03g29130 LOC_Os03g30050 LOC_Os03g30290 LOC_Os03g30580 LOC_Os03g32100
LOC_Os03g32642 LOC_Os03g32990 LOC_Os03g34040 LOC_Os03g35326 LOC_Os03g35540 LOC_Os03g36380 LOC_Os03g37250 LOC_Os03g37260 LOC_Os03g37270 LOC_Os03g38040 LOC_Os03g39129 LOC_Os03g39880 LOC_Os03g40120 LOC_Os03g40220 LOC_Os03g40260 LOC_Os03g41400 LOC_Os03g41770 LOC_Os03g42220 LOC_Os03g43374 LOC_Os03g44190 LOC_Os03g44560 LOC_Os03g45344 LOC_Os03g45680 LOC_Os03g46390 LOC_Os03g47100
LOC_Os03g47300 LOC_Os03g47310 LOC_Os03g47530 LOC_Os03g47870 LOC_Os03g49510 LOC_Os03g49800 LOC_Os03g49960 LOC_Os03g50290 LOC_Os03g50364 LOC_Os03g50380 LOC_Os03g50800 LOC_Os03g50810 LOC_Os03g52010 LOC_Os03g52470 LOC_Os03g52660 LOC_Os03g53950 LOC_Os03g54070 LOC_Os03g55020 LOC_Os03g55850 LOC_Os03g56250 LOC_Os03g56840 LOC_Os03g57540 LOC_Os03g57910 LOC_Os03g58180 LOC_Os03g58260
LOC_Os03g58290 LOC_Os03g59320 LOC_Os03g59430 LOC_Os03g59680 LOC_Os03g60570 LOC_Os03g60780 LOC_Os03g60900 LOC_Os03g62220 LOC_Os03g62710 LOC_Os03g63000 LOC_Os04g03180 LOC_Os04g04160 LOC_Os04g04600 LOC_Os04g05410 LOC_Os04g05850 LOC_Os04g07780 LOC_Os04g08160 LOC_Os04g08170 LOC_Os04g09380 LOC_Os04g10170 LOC_Os04g10300 LOC_Os04g10780 LOC_Os04g11004 LOC_Os04g14530 LOC_Os04g17230
LOC_Os04g17700 LOC_Os04g18290 LOC_Os04g18790 LOC_Os04g18800 LOC_Os04g19380 LOC_Os04g19480 LOC_Os04g19870 LOC_Os04g20410 LOC_Os04g21990 LOC_Os04g22040 LOC_Os04g22580 LOC_Os04g23940 LOC_Os04g24130 LOC_Os04g24160 LOC_Os04g24410 LOC_Os04g26570 LOC_Os04g27650 LOC_Os04g27710 LOC_Os04g27950 LOC_Os04g28410 LOC_Os04g28570 LOC_Os04g29160 LOC_Os04g29250 LOC_Os04g29310 LOC_Os04g29970
LOC_Os04g30050 LOC_Os04g30430 LOC_Os04g31840 LOC_Os04g32010 LOC_Os04g33150 LOC_Os04g33170 LOC_Os04g33540 LOC_Os04g33600 LOC_Os04g35160 LOC_Os04g35240 LOC_Os04g35280 LOC_Os04g36570 LOC_Os04g37710 LOC_Os04g37880 LOC_Os04g38270 LOC_Os04g38460 LOC_Os04g38870 LOC_Os04g40290 LOC_Os04g40330 LOC_Os04g41010 LOC_Os04g41800 LOC_Os04g43650 LOC_Os04g45050 LOC_Os04g45510 LOC_Os04g46160
LOC_Os04g46170 LOC_Os04g46360 LOC_Os04g47460 LOC_Os04g47912 LOC_Os04g47960 LOC_Os04g49840 LOC_Os04g50080 LOC_Os04g51340 LOC_Os04g51370 LOC_Os04g51490 LOC_Os04g51600 LOC_Os04g51796 LOC_Os04g52120 LOC_Os04g52670 LOC_Os04g53720 LOC_Os04g53980 LOC_Os04g54002 LOC_Os04g54190 LOC_Os04g54410 LOC_Os04g54610 LOC_Os04g54940 LOC_Os04g55030 LOC_Os04g55430 LOC_Os04g55860 LOC_Os04g56150
LOC_Os04g56160 LOC_Os04g57050 LOC_Os04g57170 LOC_Os04g57670 LOC_Os04g58030 LOC_Os04g58040 LOC_Os04g58620 LOC_Os04g58720 LOC_Os04g59190 LOC_Os04g59260 LOC_Os04g59340 LOC_Os05g01920 LOC_Os05g02230 LOC_Os05g02490 LOC_Os05g02880 LOC_Os05g03090 LOC_Os05g03120 LOC_Os05g03299 LOC_Os05g03339 LOC_Os05g03450 LOC_Os05g04070 LOC_Os05g04390 LOC_Os05g04400 LOC_Os05g04520 LOC_Os05g04570
LOC_Os05g04760 LOC_Os05g05200 LOC_Os05g05210 LOC_Os05g05480 LOC_Os05g07260 LOC_Os05g07340 LOC_Os05g07780 LOC_Os05g07940 LOC_Os05g08050 LOC_Os05g08110 LOC_Os05g08140 LOC_Os05g08160 LOC_Os05g08230 LOC_Os05g09090 LOC_Os05g09380 LOC_Os05g09460 LOC_Os05g09540 LOC_Os05g10320 LOC_Os05g10810 LOC_Os05g10900 LOC_Os05g11000 LOC_Os05g12770 LOC_Os05g13560 LOC_Os05g15130 LOC_Os05g16470
LOC_Os05g17550 LOC_Os05g18540 LOC_Os05g18730 LOC_Os05g19170 LOC_Os05g19190 LOC_Os05g19490 LOC_Os05g19610 LOC_Os05g19850 LOC_Os05g20200 LOC_Os05g21090 LOC_Os05g22370 LOC_Os05g22770 LOC_Os05g23670 LOC_Os05g23720 LOC_Os05g24020 LOC_Os05g24120 LOC_Os05g24560 LOC_Os05g24820 LOC_Os05g25210 LOC_Os05g25820 LOC_Os05g26100 LOC_Os05g26500 LOC_Os05g27200 LOC_Os05g28280 LOC_Os05g28390
LOC_Os05g28870 LOC_Os05g29730 LOC_Os05g29800 LOC_Os05g30310 LOC_Os05g31300 LOC_Os05g31670 LOC_Os05g31780 LOC_Os05g32020 LOC_Os05g32630 LOC_Os05g32890 LOC_Os05g33010 LOC_Os05g33020 LOC_Os05g33340 LOC_Os05g34840 LOC_Os05g34970 LOC_Os05g35080 LOC_Os05g35274 LOC_Os05g35300 LOC_Os05g35430 LOC_Os05g36950 LOC_Os05g37680 LOC_Os05g37770 LOC_Os05g38490 LOC_Os05g38680 LOC_Os05g38710
LOC_Os05g38840 LOC_Os05g39230 LOC_Os05g39470 LOC_Os05g39590 LOC_Os05g39850 LOC_Os05g40280 LOC_Os05g40630 LOC_Os05g41220 LOC_Os05g41480 LOC_Os05g41490 LOC_Os05g42010 LOC_Os05g43640 LOC_Os05g44330 LOC_Os05g44620 LOC_Os05g44770 LOC_Os05g44950 LOC_Os05g46050 LOC_Os05g46280 LOC_Os05g46750 LOC_Os05g46910 LOC_Os05g46940 LOC_Os05g47820 LOC_Os05g48020 LOC_Os05g48030 LOC_Os05g48710
LOC_Os05g48750 LOC_Os05g48810 LOC_Os05g49160 LOC_Os05g49280 LOC_Os05g49300 LOC_Os05g49430 LOC_Os05g49440 LOC_Os05g49510 LOC_Os05g50000 LOC_Os05g50654 LOC_Os05g50870 LOC_Os05g51754 LOC_Os06g01195 LOC_Os06g01200 LOC_Os06g01210 LOC_Os06g02280 LOC_Os06g02440 LOC_Os06g02690 LOC_Os06g02820 LOC_Os06g03380 LOC_Os06g03514 LOC_Os06g03670 LOC_Os06g03710 LOC_Os06g04820 LOC_Os06g06770
LOC_Os06g06970 LOC_Os06g07140 LOC_Os06g07300 LOC_Os06g07474 LOC_Os06g07480 LOC_Os06g08460 LOC_Os06g08980 LOC_Os06g09010 LOC_Os06g09020 LOC_Os06g09240 LOC_Os06g10320 LOC_Os06g11630 LOC_Os06g11720 LOC_Os06g11730 LOC_Os06g12070 LOC_Os06g12140 LOC_Os06g12380 LOC_Os06g13500 LOC_Os06g14370 LOC_Os06g14740 LOC_Os06g14870 LOC_Os06g16830 LOC_Os06g16900 LOC_Os06g17170 LOC_Os06g17190
LOC_Os06g17450 LOC_Os06g17500 LOC_Os06g17780 LOC_Os06g19030 LOC_Os06g19250 LOC_Os06g19444 LOC_Os06g19690 LOC_Os06g19810 LOC_Os06g21560 LOC_Os06g21840 LOC_Os06g22730 LOC_Os06g23210 LOC_Os06g23420 LOC_Os06g24000 LOC_Os06g24510 LOC_Os06g24680 LOC_Os06g25240 LOC_Os06g26290 LOC_Os06g28560 LOC_Os06g29490 LOC_Os06g29830 LOC_Os06g29844 LOC_Os06g30550 LOC_Os06g31300 LOC_Os06g32355
LOC_Os06g32700 LOC_Os06g32850 LOC_Os06g33130 LOC_Os06g33240 LOC_Os06g33360 LOC_Os06g34540 LOC_Os06g34900 LOC_Os06g35070 LOC_Os06g35700 LOC_Os06g35730 LOC_Os06g35960 LOC_Os06g36160 LOC_Os06g36400 LOC_Os06g36460 LOC_Os06g36490 LOC_Os06g36950 LOC_Os06g36970 LOC_Os06g37130 LOC_Os06g37926 LOC_Os06g38030 LOC_Os06g38540 LOC_Os06g39510 LOC_Os06g39760 LOC_Os06g41540 LOC_Os06g41630
LOC_Os06g42070 LOC_Os06g42210 LOC_Os06g42720 LOC_Os06g42810 LOC_Os06g42930 LOC_Os06g45000 LOC_Os06g45030 LOC_Os06g45800 LOC_Os06g45810 LOC_Os06g46230 LOC_Os06g46950 LOC_Os06g47140 LOC_Os06g47170 LOC_Os06g47730 LOC_Os06g48250 LOC_Os06g48530 LOC_Os06g48650 LOC_Os06g48710 LOC_Os06g49330 LOC_Os06g51450 LOC_Os07g01214 LOC_Os07g02080 LOC_Os07g02550 LOC_Os07g03220 LOC_Os07g03580
LOC_Os07g04990 LOC_Os07g05070 LOC_Os07g05350 LOC_Os07g06060 LOC_Os07g06070 LOC_Os07g06410 LOC_Os07g06490 LOC_Os07g06500 LOC_Os07g06510 LOC_Os07g06820 LOC_Os07g07130 LOC_Os07g07240 LOC_Os07g08850 LOC_Os07g09350 LOC_Os07g09990 LOC_Os07g10340 LOC_Os07g11390 LOC_Os07g12260 LOC_Os07g13090 LOC_Os07g13400 LOC_Os07g13510 LOC_Os07g13590 LOC_Os07g14830 LOC_Os07g15400 LOC_Os07g16820
LOC_Os07g17290 LOC_Os07g18820 LOC_Os07g19030 LOC_Os07g19570 LOC_Os07g20210 LOC_Os07g20620 LOC_Os07g20940 LOC_Os07g23570 LOC_Os07g23620 LOC_Os07g24000 LOC_Os07g24810 LOC_Os07g25790 LOC_Os07g26950 LOC_Os07g27490 LOC_Os07g27900 LOC_Os07g27930 LOC_Os07g28240 LOC_Os07g28410 LOC_Os07g28644 LOC_Os07g28650 LOC_Os07g28790 LOC_Os07g29300 LOC_Os07g29420 LOC_Os07g29430 LOC_Os07g29440
LOC_Os07g29450 LOC_Os07g30180 LOC_Os07g30240 LOC_Os07g30774 LOC_Os07g30940 LOC_Os07g31244 LOC_Os07g31250 LOC_Os07g32570 LOC_Os07g33770 LOC_Os07g35335 LOC_Os07g35340 LOC_Os07g35440 LOC_Os07g35450 LOC_Os07g35840 LOC_Os07g36170 LOC_Os07g36400 LOC_Os07g37410 LOC_Os07g37454 LOC_Os07g37660 LOC_Os07g38020 LOC_Os07g38370 LOC_Os07g38870 LOC_Os07g38980 LOC_Os07g39310 LOC_Os07g39700
LOC_Os07g39880 LOC_Os07g40404 LOC_Os07g40520 LOC_Os07g41000 LOC_Os07g41220 LOC_Os07g41670 LOC_Os07g41680 LOC_Os07g42170 LOC_Os07g42632 LOC_Os07g43200 LOC_Os07g43440 LOC_Os07g44140 LOC_Os07g44180 LOC_Os07g44870 LOC_Os07g46470 LOC_Os07g47130 LOC_Os07g47510 LOC_Os07g47580 LOC_Os07g47590 LOC_Os07g48830 LOC_Os08g01540 LOC_Os08g01950 LOC_Os08g02210 LOC_Os08g02340 LOC_Os08g03560
LOC_Os08g04160 LOC_Os08g05840 LOC_Os08g06810 LOC_Os08g06850 LOC_Os08g07280 LOC_Os08g09610 LOC_Os08g09930 LOC_Os08g11400 LOC_Os08g11470 LOC_Os08g12610 LOC_Os08g13020 LOC_Os08g13060 LOC_Os08g14170 LOC_Os08g14300 LOC_Os08g16570 LOC_Os08g16730 LOC_Os08g17520 LOC_Os08g17600 LOC_Os08g17650 LOC_Os08g17655 LOC_Os08g17700 LOC_Os08g19240 LOC_Os08g19270 LOC_Os08g19740 LOC_Os08g20260
LOC_Os08g20310 LOC_Os08g20330 LOC_Os08g20590 LOC_Os08g21660 LOC_Os08g21670 LOC_Os08g21770 LOC_Os08g22130 LOC_Os08g22700 LOC_Os08g23780 LOC_Os08g23920 LOC_Os08g23930 LOC_Os08g24510 LOC_Os08g24800 LOC_Os08g25410 LOC_Os08g26460 LOC_Os08g27030 LOC_Os08g28240 LOC_Os08g29669 LOC_Os08g30820 LOC_Os08g30830 LOC_Os08g31730 LOC_Os08g31810 LOC_Os08g33380 LOC_Os08g35130 LOC_Os08g35290
LOC_Os08g35500 LOC_Os08g35910 LOC_Os08g35920 LOC_Os08g36220 LOC_Os08g36490 LOC_Os08g36590 LOC_Os08g37310 LOC_Os08g37700 LOC_Os08g37874 LOC_Os08g37960 LOC_Os08g39010 LOC_Os08g39610 LOC_Os08g41400 LOC_Os08g42560 LOC_Os08g42590 LOC_Os08g42730 LOC_Os08g42850 LOC_Os08g43200 LOC_Os08g43390 LOC_Os08g43420 LOC_Os08g43770 LOC_Os08g44730 LOC_Os08g44900 LOC_Os09g00999 LOC_Os09g01430
LOC_Os09g01820 LOC_Os09g01830 LOC_Os09g01840 LOC_Os09g03310 LOC_Os09g03610 LOC_Os09g03920 LOC_Os09g06570 LOC_Os09g07630 LOC_Os09g08920 LOC_Os09g11700 LOC_Os09g12990 LOC_Os09g14040 LOC_Os09g14270 LOC_Os09g18120 LOC_Os09g19850 LOC_Os09g19910 LOC_Os09g19920 LOC_Os09g20350 LOC_Os09g20390 LOC_Os09g20660 LOC_Os09g20990 LOC_Os09g21620 LOC_Os09g21870 LOC_Os09g21990 LOC_Os09g22390
LOC_Os09g23150 LOC_Os09g23160 LOC_Os09g23920 LOC_Os09g24080 LOC_Os09g24640 LOC_Os09g25945 LOC_Os09g25950 LOC_Os09g26240 LOC_Os09g26290 LOC_Os09g26730 LOC_Os09g27270 LOC_Os09g27330 LOC_Os09g27570 LOC_Os09g28100 LOC_Os09g29120 LOC_Os09g29284 LOC_Os09g30010 LOC_Os09g31050 LOC_Os09g31060 LOC_Os09g31522 LOC_Os09g32870 LOC_Os09g32968 LOC_Os09g33460 LOC_Os09g33980 LOC_Os09g34214
LOC_Os09g34910 LOC_Os09g35940 LOC_Os09g36110 LOC_Os09g36140 LOC_Os09g36170 LOC_Os09g36220 LOC_Os09g36710 LOC_Os09g36770 LOC_Os09g36950 LOC_Os09g36976 LOC_Os09g37760 LOC_Os09g37790 LOC_Os09g38200 LOC_Os09g39860 LOC_Os09g39910 LOC_Os10g01730 LOC_Os10g01920 LOC_Os10g03850 LOC_Os10g03855 LOC_Os10g04980 LOC_Os10g05290 LOC_Os10g05720 LOC_Os10g06670 LOC_Os10g07248 LOC_Os10g07460
LOC_Os10g08520 LOC_Os10g08630 LOC_Os10g08640 LOC_Os10g09090 LOC_Os10g09830 LOC_Os10g10970 LOC_Os10g11110 LOC_Os10g11330 LOC_Os10g11340 LOC_Os10g11954 LOC_Os10g11990 LOC_Os10g13550 LOC_Os10g13840 LOC_Os10g14150 LOC_Os10g16470 LOC_Os10g17090 LOC_Os10g17340 LOC_Os10g17700 LOC_Os10g20070 LOC_Os10g22700 LOC_Os10g24140 LOC_Os10g25060 LOC_Os10g25487 LOC_Os10g26070 LOC_Os10g26840
LOC_Os10g26850 LOC_Os10g30480 LOC_Os10g31050 LOC_Os10g31820 LOC_Os10g33500 LOC_Os10g33680 LOC_Os10g34260 LOC_Os10g34390 LOC_Os10g34540 LOC_Os10g35050 LOC_Os10g35260 LOC_Os10g35310 LOC_Os10g36430 LOC_Os10g36460 LOC_Os10g36800 LOC_Os10g36984 LOC_Os10g37970 LOC_Os10g38570 LOC_Os10g38720 LOC_Os10g39820 LOC_Os10g40590 LOC_Os10g40640 LOC_Os10g41160 LOC_Os10g41240 LOC_Os10g41490
LOC_Os10g41760 LOC_Os10g41829 LOC_Os11g02030 LOC_Os11g02650 LOC_Os11g02660 LOC_Os11g03180 LOC_Os11g04080 LOC_Os11g04370 LOC_Os11g04690 LOC_Os11g04990 LOC_Os11g05040 LOC_Os11g05070 LOC_Os11g05310 LOC_Os11g05394 LOC_Os11g05640 LOC_Os11g05680 LOC_Os11g06000 LOC_Os11g06010 LOC_Os11g06040 LOC_Os11g06760 LOC_Os11g06890 LOC_Os11g07650 LOC_Os11g07660 LOC_Os11g07911 LOC_Os11g08470
LOC_Os11g08480 LOC_Os11g08740 LOC_Os11g08880 LOC_Os11g09000 LOC_Os11g10540 LOC_Os11g10600 LOC_Os11g11210 LOC_Os11g11310 LOC_Os11g14030 LOC_Os11g17560 LOC_Os11g19230 LOC_Os11g19440 LOC_Os11g22350 LOC_Os11g22430 LOC_Os11g24800 LOC_Os11g25100 LOC_Os11g25130 LOC_Os11g26060 LOC_Os11g26150 LOC_Os11g26160 LOC_Os11g27710 LOC_Os11g27870 LOC_Os11g28990 LOC_Os11g29850 LOC_Os11g30340
LOC_Os11g30810 LOC_Os11g31880 LOC_Os11g32340 LOC_Os11g33050 LOC_Os11g34350 LOC_Os11g34450 LOC_Os11g34960 LOC_Os11g35160 LOC_Os11g36030 LOC_Os11g36450 LOC_Os11g36790 LOC_Os11g36840 LOC_Os11g37000 LOC_Os11g38000 LOC_Os11g38320 LOC_Os11g38330 LOC_Os11g38420 LOC_Os11g42780 LOC_Os11g43000 LOC_Os11g43400 LOC_Os11g43860 LOC_Os11g43870 LOC_Os11g45620 LOC_Os12g01160 LOC_Os12g01270
LOC_Os12g01970 LOC_Os12g01980 LOC_Os12g02460 LOC_Os12g02920 LOC_Os12g04490 LOC_Os12g05060 LOC_Os12g05340 LOC_Os12g06270 LOC_Os12g06430 LOC_Os12g06570 LOC_Os12g06980 LOC_Os12g07470 LOC_Os12g07730 LOC_Os12g08140 LOC_Os12g08600 LOC_Os12g08800 LOC_Os12g09550 LOC_Os12g10080 LOC_Os12g10650 LOC_Os12g10700 LOC_Os12g11730 LOC_Os12g11800 LOC_Os12g12270 LOC_Os12g12664 LOC_Os12g13120
LOC_Os12g13140 LOC_Os12g13150 LOC_Os12g13520 LOC_Os12g13560 LOC_Os12g13780 LOC_Os12g13910 LOC_Os12g15510 LOC_Os12g16930 LOC_Os12g17040 LOC_Os12g17620 LOC_Os12g18410 LOC_Os12g18540 LOC_Os12g18780 LOC_Os12g18960 LOC_Os12g19230 LOC_Os12g19820 LOC_Os12g21500 LOC_Os12g21940 LOC_Os12g22210 LOC_Os12g22590 LOC_Os12g22640 LOC_Os12g22810 LOC_Os12g25080 LOC_Os12g25260 LOC_Os12g27110
LOC_Os12g27190 LOC_Os12g27570 LOC_Os12g27640 LOC_Os12g28010 LOC_Os12g28630 LOC_Os12g28760 LOC_Os12g30500 LOC_Os12g30580 LOC_Os12g31450 LOC_Os12g32536 LOC_Os12g32910 LOC_Os12g33020 LOC_Os12g33180 LOC_Os12g33480 LOC_Os12g33510 LOC_Os12g33550 LOC_Os12g33800 LOC_Os12g36740 LOC_Os12g37580 LOC_Os12g37610 LOC_Os12g37620 LOC_Os12g38180 LOC_Os12g38600 LOC_Os12g38640 LOC_Os12g38650
LOC_Os12g39090 LOC_Os12g39180 LOC_Os12g39190 LOC_Os12g39320 LOC_Os12g40450 LOC_Os12g40800 LOC_Os12g40830 LOC_Os12g41250 LOC_Os12g41620 LOC_Os12g41634 LOC_Os12g41720 LOC_Os12g42020 LOC_Os12g42550 LOC_Os12g42650 LOC_Os12g42660 LOC_Os12g42940 LOC_Os12g43110 LOC_Os12g43150 LOC_Os12g43730 LOC_Os12g43940 LOC_Os12g44120 NINJA3 PP2C68
